# Bacterial chemotaxis - Limnobaculum zhutongyuii
KEGG pathway prag02030
Organism: Limnobaculum zhutongyuii (Prokaryotes > Bacteria > Enterobacteria > Limnobaculum)
Genes are placed on KEGG's reference pathway by orthology. The organism may not use every step.
Class: Cellular Processes > Cell motility

Chemotaxis is the process by which cells sense chemical gradients in their environment and then move towards more favorable conditions. In chemotaxis, events at the receptors control autophosphorylation of the CheA histidine kinase, and the phosphohistidine is the substrate for the response regulator CheY, which catalyzes the transfer of the phosphoryl group to a conserved aspartate. The resulting CheY-P can interact with the switch mechanism in the motor. This interaction causes a change in behavior, such as in direction or speed of rotation of flagella.

[Interactions and regulation (reference wiring, genes placed by orthology)]
Maltose activates malE.
D-Ribose activates rbsB.
D-Galactose activates mglB.
Dipeptide activates EKN56_06975 [dppA].

[Genes]
malE (EKN56_12030): maltose/maltodextrin ABC transporter substrate-binding protein MalE [K10108]
rbsB (EKN56_01490): ribose ABC transporter substrate-binding protein RbsB [K10439]
mglB (EKN56_20355): galactose/glucose ABC transporter substrate-binding protein MglB [K10540]
EKN56_06975: ABC transporter substrate-binding protein [K12368]
